Lipoprotein biosynthesis (N-acyl transfer) in Dietzia timorensis

Class: Protein modification. Proteins placed by automatic annotation (unreviewed entries).

Member: apolipoprotein N-acyltransferase (EC 2.3.1.269). Genes: lnt (BJL86_1608, A0A173LJC5)
  N-terminal S-1,2-diacyl-sn-glyceryl-L-cysteinyl-[lipoprotein] + a glycerophospholipid = N-acyl-S-1,2-diacyl-sn-glyceryl-L-cysteinyl-[lipoprotein] + a 2-acyl-sn-glycero-3-phospholipid + H(+) [RHEA:48228]
